Protein lipoylation via endogenous pathway in Pseudochrobactrum saccharolyticum

Class: Protein modification. Proteins placed by automatic annotation (unreviewed entries).

Sub-pathway: protein N(6)-(lipoyl)lysine from octanoyl-[acyl-carrier-protein]
Step 1 of 2: lipoyl(octanoyl) transferase (EC 2.3.1.181). Genes: lipB (HNQ68_001406, A0A7W8AIA6)
  octanoyl-[ACP] + L-lysyl-[protein] = N(6)-octanoyl-L-lysyl-[protein] + holo-[ACP] + H(+) [RHEA:17665]
Step 2 of 2: lipoyl synthase (EC 2.8.1.8). Genes: lipA (HNQ68_001333, A0A7W8EP11)
  [[Fe-S] cluster scaffold protein carrying a second [4Fe-4S](2+) cluster] + N(6)-octanoyl-L-lysyl-[protein] + 2 oxidized [2Fe-2S]-[ferredoxin] + 2 S-adenosyl-L-methionine + 4 H(+) = [[Fe-S] cluster scaffold protein] + N(6)-[(R)-dihydrolipoyl]-L-lysyl-[protein] + 4 Fe(3+) + 2 hydrogen sulfide + 2 5'-deoxyadenosine + 2 L-methionine + 2 reduced [2Fe-2S]-[ferredoxin] [RHEA:16585]
